Fatty Acid Degradation in Ehrlichia japonica
Subsystem of KBase model GCF_000632845.1, a genome-scale metabolic model of Ehrlichia japonica. It holds 3 reactions and 1 gene.
The model file names no subsystems; reactions are grouped by the subsystem or pathway that their identifiers have in BiGG, VMH, KEGG or MetaCyc, so a group may be only a fragment of its pathway.

1. (S)-3-Hydroxybutanoyl-CoA:NAD+ oxidoreductase, EC 1.1.1.211, 1.1.1.35
   NAD + (S)-3-Hydroxybutyryl-CoA <-> NADH + H+ + Acetoacetyl-CoA  (cytosol)
   Genes: EHF_RS02360

2. (S)-3-Hydroxybutanoyl-CoA hydro-lyase, EC 4.2.1.-, 4.2.1.17, 4.2.1.55
   (S)-3-Hydroxybutyryl-CoA <-> H2O + Crotonyl-CoA  (cytosol)
   Genes: EHF_RS02360

3. Acetyl-CoA:acetyl-CoA C-acetyltransferase, EC 2.3.1.9
   2 Acetyl-CoA -> CoA + Acetoacetyl-CoA  (cytosol)